7-cyano-7-deazaguanine biosynthesis in Hymenobacter psychrophilus

Class: Purine metabolism. Proteins placed by automatic annotation (unreviewed entries).

Member: 6-carboxytetrahydropterin synthase (EC 4.1.2.50). Genes: SAMN04488069_10495 (A0A1H3FLA2), SAMN04488069_104296 (A0A1H3G090)
  7,8-dihydroneopterin 3'-triphosphate + H2O = 6-carboxy-5,6,7,8-tetrahydropterin + triphosphate + acetaldehyde + 2 H(+) [RHEA:27966]
Member: 7-carboxy-7-deazaguanine synthase (EC 4.3.99.3). Genes: queE (SAMN04488069_10271, A0A1H3CQJ7)
  6-carboxy-5,6,7,8-tetrahydropterin + H(+) = 7-carboxy-7-carbaguanine + NH4(+) [RHEA:27974]
